Path2Models BMID000000140751: Benzoate degradation
Organism: Geobacillus sp. (strain Y4.1MC1)
12 reactions and 50 genes.
The model assigns no subsystems; reactions are grouped by the KEGG pathway of their KEGG reaction, so a group may be only a fragment of its pathway. Arrows are two-way because the pipeline did not curate directions.

- H2O + crotonoyl-CoA(4-) ⇌ (S)-3-hydroxybutanoyl-CoA(4-) in the intracellular. (S)-3-Hydroxybutanoyl-CoA hydro-lyase (EC 4.2.1.-, 4.2.1.116, 4.2.1.17, 4.2.1.55), encoded by GY4MC1_0879 or GY4MC1_1489 or MetaCyc_GHT2_939_MONOMER or MetaCyc_GHT2_1560_MONOMER or MetaCyc_GHT2_1561_MONOMER or MetaCyc_GHT2_1565_MONOMER or MetaCyc_GHT2_1775_MONOMER or MetaCyc_GHT2_2279_MONOMER or MetaCyc_GHT2_2340_MONOMER or MetaCyc_GHT2_2497_MONOMER or MetaCyc_GHT2_2867_MONOMER.
- H(+) + acetoacetyl-CoA(4-) + NADPH ⇌ (S)-3-hydroxybutanoyl-CoA(4-) + NADP(+) in the intracellular. (S)-3-Hydroxybutanoyl-CoA:NADP+ oxidoreductase (EC 1.1.1.157, 1.1.1.35), encoded by GY4MC1_1492 or GY4MC1_2260 or GY4MC1_2554 or GY4MC1_3738 or GY4MC1_0494.
- CoA + acetoacetyl-CoA(4-) ⇌ 2 acetyl-CoA(4-) in the intracellular. Acetyl-CoA:acetyl-CoA C-acetyltransferase (EC 2.3.1.16, 2.3.1.9), encoded by GY4MC1_2258 or GY4MC1_3739.
- CoA + 3-oxoadipyl-CoA(5-) ⇌ acetyl-CoA(4-) + succinyl-CoA(5-) in the intracellular. Succinyl-CoA:acetyl-CoA C-acyltransferase (EC 2.3.1.-, 2.3.1.16, 2.3.1.174), encoded by GY4MC1_0495.
- H(+) + NADH(2-) + acetyl-CoA(4-) ⇌ CoA + acetaldehyde + NAD(+) in the intracellular. acetaldehyde:NAD+ oxidoreductase (CoA-acetylating) (EC 1.2.1.10), encoded by GY4MC1_1595 or GY4MC1_1883 or GY4MC1_3793 or MetaCyc_GHT2_295_MONOMER or MetaCyc_GHT2_615_MONOMER or MetaCyc_GHT2_1552_MONOMER or MetaCyc_GHT2_1562_MONOMER or MetaCyc_GHT2_1950_MONOMER or MetaCyc_GHT2_2241_MONOMER or MetaCyc_GHT2_2282_MONOMER or MetaCyc_GHT2_2286_MONOMER or MetaCyc_GHT2_3026_MONOMER or MetaCyc_GHT2_3288_MONOMER or MetaCyc_GHT2_3503_MONOMER or MetaCyc_GHT2_3505_MONOMER or MetaCyc_GHT2_1666_MONOMER or MetaCyc_GHT2_1960_MONOMER.
- pyruvate + acetaldehyde ⇌ 4-hydroxy-2-oxopentanoate in the intracellular. 4-hydroxy-2-oxopentanoate pyruvate-lyase (acetaldehyde-forming) (EC 4.1.3.39), encoded by GY4MC1_1596 or GY4MC1_1884 or MetaCyc_GHT2_1667_MONOMER or MetaCyc_GHT2_1961_MONOMER.
- H2O + 2-Hydroxy-2,4-pentadienoate ⇌ 4-hydroxy-2-oxopentanoate in the intracellular. R02601 (EC 4.2.1.-, 4.2.1.80), encoded by GY4MC1_1594 or MetaCyc_GHT2_1665_MONOMER or MetaCyc_GHT2_1668_MONOMER.
- 2-Hydroxymuconate semialdehyde + H2O + NAD(+) ⇌ H(+) + NADH(2-) + (3E)-2-oxohex-3-enedioate in the intracellular. 2-Hydroxymuconate semialdehyde:NAD+ 6-oxidoreductase (EC 1.2.1.-, 1.2.1.32, 1.2.1.85), encoded by GY4MC1_1599.
- (3E)-2-oxohex-3-enedioate ⇌ (3E)-2-oxohex-3-enedioate in the intracellular. R03966 (EC 5.3.2.-, 5.3.2.6), encoded by GY4MC1_1598 or GY4MC1_3750.
- H2O + 2,3-dihydroxybenzenesulfonate + dioxygen ⇌ 2 H(+) + (3E)-2-oxohex-3-enedioate + HSO(3)(-) in the intracellular. 2,3-dihydroxybenzenesulfonate 2,3-dioxygenase (EC 1.13.11.2), encoded by GY4MC1_1592 or MetaCyc_GHT2_1663_MONOMER or MetaCyc_GHT2_505_MONOMER.
- AH2 + trans-glutaconyl-CoA ⇌ glutaryl-CoA(5-) + an oxidized electron acceptor in the intracellular. glutaryl-CoA:(acceptor) 2,3-oxidoreductase (non-decarboxylating) (EC 1.3.99.32, 1.3.99.-), encoded by GY4MC1_3338.
- H(+) + 2-Hydroxymuconate semialdehyde ⇌ H(+) + catechol + dioxygen in the intracellular. Catechol:oxygen 2,3-oxidoreductase (decyclizing) (EC 1.13.11.2), encoded by GY4MC1_1592 or MetaCyc_GHT2_1663_MONOMER or MetaCyc_GHT2_505_MONOMER.

Genes: GY4MC1_0879, GY4MC1_1489, MetaCyc_GHT2_939_MONOMER, MetaCyc_GHT2_1560_MONOMER, MetaCyc_GHT2_1561_MONOMER, MetaCyc_GHT2_1565_MONOMER, MetaCyc_GHT2_1775_MONOMER, MetaCyc_GHT2_2279_MONOMER, MetaCyc_GHT2_2340_MONOMER, MetaCyc_GHT2_2497_MONOMER, MetaCyc_GHT2_2867_MONOMER, GY4MC1_2258, GY4MC1_3739, GY4MC1_1596, GY4MC1_1884, MetaCyc_GHT2_1667_MONOMER, MetaCyc_GHT2_1961_MONOMER, GY4MC1_1594, MetaCyc_GHT2_1665_MONOMER, MetaCyc_GHT2_1668_MONOMER, GY4MC1_3338, GY4MC1_1492, GY4MC1_2260, GY4MC1_2554, GY4MC1_3738, GY4MC1_0494, GY4MC1_0495, GY4MC1_1592, MetaCyc_GHT2_1663_MONOMER, MetaCyc_GHT2_505_MONOMER, GY4MC1_1598, GY4MC1_3750, GY4MC1_1599, GY4MC1_1595, GY4MC1_1883, GY4MC1_3793, MetaCyc_GHT2_295_MONOMER, MetaCyc_GHT2_615_MONOMER, MetaCyc_GHT2_1552_MONOMER, MetaCyc_GHT2_1562_MONOMER, MetaCyc_GHT2_1950_MONOMER, MetaCyc_GHT2_2241_MONOMER, MetaCyc_GHT2_2282_MONOMER, MetaCyc_GHT2_2286_MONOMER, MetaCyc_GHT2_3026_MONOMER, MetaCyc_GHT2_3288_MONOMER, MetaCyc_GHT2_3503_MONOMER, MetaCyc_GHT2_3505_MONOMER, MetaCyc_GHT2_1666_MONOMER, MetaCyc_GHT2_1960_MONOMER